Organism: Elaeis guineensis
Source: MapMan bin assignment (PLAZA 5.0)

Genes assigned to this bin (2):
- p5.00_sc00002_p0044
- p5.00_sc00089_p0012

MapMan bin: Vesicle trafficking > post-Golgi trafficking > clathrin coated vesicle (CCV) machinery > TPLATE cargo co-adaptor complex > component LOLITA
Identifier: 22.3.1.7.3
Parent bin: Vesicle trafficking > post-Golgi trafficking > clathrin coated vesicle (CCV) machinery > TPLATE cargo co-adaptor complex
